Gut microbiome atlas model msp_0746: Transport
Organism: unclassified Prevotella (metagenomic species pangenome msp_0746)
161 reactions.
The model file names no subsystems; reactions are grouped by the subsystem or pathway that their identifiers have in BiGG, VMH, KEGG or MetaCyc, so a group may be only a fragment of its pathway.

- Cl- [boundary] <=> Cl- [cytosol]. t_Cl, no gene assigned.
- Sulfate [boundary] <=> Sulfate [cytosol]. t_Sulfate, no gene assigned.
- Cu2+ [boundary] <=> Cu2+ [cytosol]. t_Cu2+, no gene assigned.
- Mg [boundary] <=> Mg [cytosol]. t_Mg, no gene assigned.
- Ca2+ [boundary] <=> Ca2+ [cytosol]. t_Ca2+, no gene assigned.
- NH3 [boundary] <=> NH3 [cytosol]. t_NH3, no gene assigned.
- H2O [boundary] <=> H2O [cytosol]. t_H2O, no gene assigned.
- Biomass [boundary] <=> Biomass [cytosol]. t_Biomass, no gene assigned.
- Butyrate [boundary] <=> Butyrate [cytosol]. t_Butyrate, no gene assigned.
- D-Lactate [boundary] <=> D-Lactate [cytosol]. t_D-Lactate, no gene assigned.
- Ethanol [boundary] <=> Ethanol [cytosol]. t_Ethanol, no gene assigned.
- Formate [boundary] <=> Formate [cytosol]. t_Formate, no gene assigned.
- H2 [boundary] <=> H2 [cytosol]. t_H2, no gene assigned.
- L-Lactate [boundary] <=> L-Lactate [cytosol]. t_L-Lactate, no gene assigned.
- Nitrite [boundary] <=> Nitrite [cytosol]. t_Nitrite, no gene assigned.
- Phosphate [boundary] <=> Phosphate [cytosol]. t_Phosphate, no gene assigned.
- Propionate [boundary] <=> Propionate [cytosol]. t_Propionate, no gene assigned.
- O2 [boundary] <=> O2 [cytosol]. t_O2, no gene assigned.
- D-Glucose [boundary] <=> D-Glucose [cytosol]. t_D-Glucose, no gene assigned.
- CO2 [boundary] <=> CO2 [cytosol]. t_CO2, no gene assigned.
- Acetate [boundary] <=> Acetate [cytosol]. t_Acetate, no gene assigned.
- Succinate [boundary] <=> Succinate [cytosol]. t_Succinate, no gene assigned.
- (S,S)-2,3-Butanediol [boundary] <=> (S,S)-2,3-Butanediol [cytosol]. t_(S,S)-2,3-Butanediol, no gene assigned.
- H2S [boundary] <=> H2S [cytosol]. t_H2S, no gene assigned.
- Fe2+ [boundary] <=> Fe2+ [cytosol]. t_Fe2, no gene assigned.
- fe3 [boundary] <=> fe3 [cytosol]. t_fe3, no gene assigned.
- Acetaldehyde [boundary] <=> Acetaldehyde [cytosol]. t_Acetaldehyde, no gene assigned.
- Adenosine [boundary] <=> Adenosine [cytosol]. t_Adenosine, no gene assigned.
- AMP [boundary] <=> AMP [cytosol]. t_AMP, no gene assigned.
- Amylotriose [boundary] <=> Amylotriose [cytosol]. t_Amylotriose, no gene assigned.
- BIOT [boundary] <=> BIOT [cytosol]. t_BIOT, no gene assigned.
- Choline [boundary] <=> Choline [cytosol]. t_Choline, no gene assigned.
- Cytidine [boundary] <=> Cytidine [cytosol]. t_Cytidine, no gene assigned.
- Cytosine [boundary] <=> Cytosine [cytosol]. t_Cytosine, no gene assigned.
- D-Alanine [boundary] <=> D-Alanine [cytosol]. t_DAlanine, no gene assigned.
- Deoxyadenosine [boundary] <=> Deoxyadenosine [cytosol]. t_Deoxyadenosine, no gene assigned.
- Deoxycytidine [boundary] <=> Deoxycytidine [cytosol]. t_Deoxycytidine, no gene assigned.
- Deoxyguanosine [boundary] <=> Deoxyguanosine [cytosol]. t_Deoxyguanosine, no gene assigned.
- Deoxyinosine [boundary] <=> Deoxyinosine [cytosol]. t_Deoxyinosine, no gene assigned.
- Deoxyuridine [boundary] <=> Deoxyuridine [cytosol]. t_Deoxyuridine, no gene assigned.
- D-Ribose [boundary] <=> D-Ribose [cytosol]. t_DRibose, no gene assigned.
- D-Serine [boundary] <=> D-Serine [cytosol]. t_DSerine, no gene assigned.
- GLUM [boundary] <=> GLUM [cytosol]. t_GLUM, no gene assigned.
- Glycerol [boundary] <=> Glycerol [cytosol]. t_Glycerol, no gene assigned.
- GSH [boundary] <=> GSH [cytosol]. t_GSH, no gene assigned.
- Guanine [boundary] <=> Guanine [cytosol]. t_Guanine, no gene assigned.
- H2S2O3 [boundary] <=> H2S2O3 [cytosol]. t_H2S2O3, no gene assigned.
- Heme [boundary] <=> Heme [cytosol]. t_Heme, no gene assigned.
- Homocysteine [boundary] <=> Homocysteine [cytosol]. t_Homocysteine, no gene assigned.
- HYXN [boundary] <=> HYXN [cytosol]. t_HYXN, no gene assigned.
- Inosine [boundary] <=> Inosine [cytosol]. t_Inosine, no gene assigned.
- LACT [boundary] <=> LACT [cytosol]. t_LACT, no gene assigned.
- L-Alanine [boundary] <=> L-Alanine [cytosol]. t_LAlanine, no gene assigned.
- L-Arabinose [boundary] <=> L-Arabinose [cytosol]. t_LArabinose, no gene assigned.
- L-Arginine [boundary] <=> L-Arginine [cytosol]. t_LArginine, no gene assigned.
- L-Asparagine [boundary] <=> L-Asparagine [cytosol]. t_LAsparagine, no gene assigned.
- L-Aspartate [boundary] <=> L-Aspartate [cytosol]. t_LAspartate, no gene assigned.
- L-Cysteine [boundary] <=> L-Cysteine [cytosol]. t_LCysteine, no gene assigned.
- L-Glutamate [boundary] <=> L-Glutamate [cytosol]. t_LGlutamate, no gene assigned.
- L-Glutamine [boundary] <=> L-Glutamine [cytosol]. t_LGlutamine, no gene assigned.
- L-Histidine [boundary] <=> L-Histidine [cytosol]. t_LHistidine, no gene assigned.
- L-Inositol [boundary] <=> L-Inositol [cytosol]. t_LInositol, no gene assigned.
- L-Isoleucine [boundary] <=> L-Isoleucine [cytosol]. t_LIsoleucine, no gene assigned.
- L-Leucine [boundary] <=> L-Leucine [cytosol]. t_LLeucine, no gene assigned.
- L-Lysine [boundary] <=> L-Lysine [cytosol]. t_LLysine, no gene assigned.
- L-Methionine [boundary] <=> L-Methionine [cytosol]. t_LMethionine, no gene assigned.
- L-Phenylalanine [boundary] <=> L-Phenylalanine [cytosol]. t_LPhenylalanine, no gene assigned.
- L-Threonine [boundary] <=> L-Threonine [cytosol]. t_LThreonine, no gene assigned.
- L-Tryptophan [boundary] <=> L-Tryptophan [cytosol]. t_LTryptophan, no gene assigned.
- L-Tyrosine [boundary] <=> L-Tyrosine [cytosol]. t_LTyrosine, no gene assigned.
- L-Valine [boundary] <=> L-Valine [cytosol]. t_LValine, no gene assigned.
- Maltose [boundary] <=> Maltose [cytosol]. t_Maltose, no gene assigned.
- Niacin [boundary] <=> Niacin [cytosol]. t_Niacin, no gene assigned.
- Ornithine [boundary] <=> Ornithine [cytosol]. t_Ornithine, no gene assigned.
- PPi [boundary] <=> PPi [cytosol]. t_PPi, no gene assigned.
- XAN [boundary] <=> XAN [cytosol]. t_XAN, no gene assigned.
- 5'-Deoxyadenosine [boundary] <=> 5'-Deoxyadenosine [cytosol]. t_5Deoxyadenosine, no gene assigned.
- Acetoacetate [boundary] <=> Acetoacetate [cytosol]. t_Acetoacetate, no gene assigned.
- Calomide [boundary] <=> Calomide [cytosol]. t_Calomide, no gene assigned.
- Cbl [boundary] <=> Cbl [cytosol]. t_Cbl, no gene assigned.
- Citrate [boundary] <=> Citrate [cytosol]. t_Citrate, no gene assigned.
- Cys-Gly [boundary] <=> Cys-Gly [cytosol]. t_CysGly, no gene assigned.
- Dulcose [boundary] <=> Dulcose [cytosol]. t_Dulcose, no gene assigned.
- Glycine [boundary] <=> Glycine [cytosol]. t_Glycine, no gene assigned.
- Glycolaldehyde [boundary] <=> Glycolaldehyde [cytosol]. t_Glycolaldehyde, no gene assigned.
- L-Proline [boundary] <=> L-Proline [cytosol]. t_LProline, no gene assigned.
- Maltohexaose [boundary] <=> Maltohexaose [cytosol]. t_Maltohexaose, no gene assigned.
- Methanol [boundary] <=> Methanol [cytosol]. t_Methanol, no gene assigned.
- N-Acetyl-D-glucosamine [boundary] <=> N-Acetyl-D-glucosamine [cytosol]. t_NAcetylDglucosamine, no gene assigned.
- Putrescine [boundary] <=> Putrescine [cytosol]. t_Putrescine, no gene assigned.
- Pyridoxal [boundary] <=> Pyridoxal [cytosol]. t_Pyridoxal, no gene assigned.
- Riboflavin [boundary] <=> Riboflavin [cytosol]. t_Riboflavin, no gene assigned.
- Salicin [boundary] <=> Salicin [cytosol]. t_Salicin, no gene assigned.
- Sorbitol [boundary] <=> Sorbitol [cytosol]. t_Sorbitol, no gene assigned.
- Spermidine [boundary] <=> Spermidine [cytosol]. t_Spermidine, no gene assigned.
- Sucrose [boundary] <=> Sucrose [cytosol]. t_Sucrose, no gene assigned.
- Taurine [boundary] <=> Taurine [cytosol]. t_Taurine, no gene assigned.
- Thiamin [boundary] <=> Thiamin [cytosol]. t_Thiamin, no gene assigned.
- Thyminose [boundary] <=> Thyminose [cytosol]. t_Thyminose, no gene assigned.
- TRHL [boundary] <=> TRHL [cytosol]. t_TRHL, no gene assigned.
- Uracil [boundary] <=> Uracil [cytosol]. t_Uracil, no gene assigned.
- Uridine [boundary] <=> Uridine [cytosol]. t_Uridine, no gene assigned.
- Ursin [boundary] <=> Ursin [cytosol]. t_Ursin, no gene assigned.
- Mn2+ [boundary] <=> Mn2+ [cytosol]. t_Mn2+, no gene assigned.
- Formaldehyde [boundary] <=> Formaldehyde [cytosol]. t_Formaldehyde, no gene assigned.
- Fumarate [boundary] <=> Fumarate [cytosol]. t_Fumarate, no gene assigned.
- Oxidized glutathione [boundary] <=> Oxidized glutathione [cytosol]. t_Oxidized glutathione, no gene assigned.
- Adenine [boundary] <=> Adenine [cytosol]. t_Adenine, no gene assigned.
- Nicotinamide [boundary] <=> Nicotinamide [cytosol]. t_Nicotinamide, no gene assigned.
- 4-Hydroxybenzoate [boundary] <=> 4-Hydroxybenzoate [cytosol]. t_4-Hydroxybenzoate, no gene assigned.
- Co2+ [boundary] <=> Co2+ [cytosol]. t_Co2+, no gene assigned.
- D-Arabinose [boundary] <=> D-Arabinose [cytosol]. t_D-Arabinose, no gene assigned.
- D-Glutamate [boundary] <=> D-Glutamate [cytosol]. t_D-Glutamate, no gene assigned.
- Chorismate [boundary] <=> Chorismate [cytosol]. t_Chorismate, no gene assigned.
- Folate [boundary] <=> Folate [cytosol]. t_Folate, no gene assigned.
- N-Acetyl-D-mannosamine [boundary] <=> N-Acetyl-D-mannosamine [cytosol]. t_N-Acetyl-D-mannosamine, no gene assigned.
- Siroheme [boundary] <=> Siroheme [cytosol]. t_Siroheme, no gene assigned.
- Menaquinone 7 [boundary] <=> Menaquinone 7 [cytosol]. t_Menaquinone 7, no gene assigned.
- NADH [cytosol] + 5 H+ [cytosol] + Menaquinone 7 [cytosol] => NAD [cytosol] + mql7 [cytosol] + 4 H+ [extracellularC]. NADH dehydrogenase (menaquinone-7 & 4 protons) (EC 1.6.5.3), no gene assigned.
- NADH [cytosol] + 3 H+ [cytosol] + Menaquinone 7 [cytosol] => NAD [cytosol] + mql7 [cytosol] + 2 H+ [extracellularC]. NADH dehydrogenase (Menaquinone 7 & 2 protons), no gene assigned.
- 2-Demethylmenaquinone 8 [boundary] <=> 2-Demethylmenaquinone 8 [cytosol]. t_2-Demethylmenaquinone 8, no gene assigned.
- NADH [cytosol] + 2-Demethylmenaquinone 8 [cytosol] + H+ [extracellularC] => NAD [cytosol] + 2-Demethylmenaquinol 8 [cytosol]. NADH dehydrogenase (demethylmenaquinone-8 & 3 protons) (periplasm) (EC 1.6.5.3), no gene assigned.
- NADH [cytosol] + 3.8 H+ [cytosol] + 2-Demethylmenaquinone 8 [cytosol] => NAD [cytosol] + 2-Demethylmenaquinol 8 [cytosol] + 2.8 H+ [extracellularC]. NADH dehydrogenase (demethylmenaquinone-8 & 2.8 protons) (EC 1.6.5.3), no gene assigned.
- Menaquinone 8 [boundary] <=> Menaquinone 8 [cytosol]. t_Menaquinone 8, no gene assigned.
- NADH [cytosol] + 4 H+ [cytosol] + Menaquinone 8 [cytosol] => NAD [cytosol] + Menaquinol 8 [cytosol] + 3 H+ [extracellularC]. NADH dehydrogenase (menaquinone-8 & 3 protons) (periplasm) (EC 1.6.5.3), no gene assigned.
- NADH [cytosol] + 3 H+ [cytosol] + Menaquinone 8 [cytosol] => NAD [cytosol] + Menaquinol 8 [cytosol] + 2 H+ [extracellularC]. NADH dehydrogenase (menaquinone-8 & 2 protons) (EC 1.6.5.3), no gene assigned.
- Ubiquinone-8 [boundary] <=> Ubiquinone-8 [cytosol]. t_Ubiquinone-8, no gene assigned.
- 2-Oxobutyrate [boundary] <=> 2-Oxobutyrate [cytosol]. t_2-Oxobutyrate, no gene assigned.
- 3MOP [boundary] <=> 3MOP [cytosol]. t_3MOP, no gene assigned.
- ABEE [boundary] <=> ABEE [cytosol]. t_ABEE, no gene assigned.
- Neu5Ac [boundary] <=> Neu5Ac [cytosol]. t_Neu5Ac, no gene assigned.
- Glycerol-3-phosphate [boundary] <=> Glycerol-3-phosphate [cytosol]. t_Glycerol-3-phosphate, no gene assigned.
- H+ [boundary] <=> H+ [cytosol]. t_H+, no gene assigned.
- indol [boundary] <=> indol [cytosol]. t_indol, no gene assigned.
- Nicotinamide ribonucleotide [boundary] <=> Nicotinamide ribonucleotide [cytosol]. t_Nicotinamide ribonucleotide, no gene assigned.
- PAN [boundary] <=> PAN [cytosol]. t_PAN, no gene assigned.
- Pyridoxal phosphate [boundary] <=> Pyridoxal phosphate [cytosol]. t_Pyridoxal phosphate, no gene assigned.
- Zn2+ [boundary] <=> Zn2+ [cytosol]. t_Zn2+, no gene assigned.
- 1,2-Diacyl-sn-glycerol dioctadecanoyl [boundary] <=> 1,2-Diacyl-sn-glycerol dioctadecanoyl [cytosol]. t_1,2-Diacyl-sn-glycerol dioctadecanoyl, no gene assigned.
- meso-2,6-Diaminopimelate [boundary] <=> meso-2,6-Diaminopimelate [cytosol]. t_meso-2,6-Diaminopimelate, no gene assigned.
- L-Serine [boundary] <=> L-Serine [cytosol]. t_L-Serine, no gene assigned.
- D-Fructose [boundary] <=> D-Fructose [cytosol]. t_D-Fructose, no gene assigned.
- D-Mannose [boundary] <=> D-Mannose [cytosol]. t_D-Mannose, no gene assigned.
- Cholesterol [boundary] <=> Cholesterol [cytosol]. t_Cholesterol, no gene assigned.
- D-Mannitol [boundary] <=> D-Mannitol [cytosol]. t_D-Mannitol, no gene assigned.
- beta D-Galactose [boundary] <=> beta D-Galactose [cytosol]. t_beta D-Galactose, no gene assigned.
- L-Fucose [boundary] <=> L-Fucose [cytosol]. t_L-Fucose, no gene assigned.
- Arabinan [boundary] <=> Arabinan [cytosol]. t_Arabinan, no gene assigned.
- Starch [boundary] <=> Starch [cytosol]. t_Starch, no gene assigned.
- octanoate [boundary] <=> octanoate [cytosol]. t_octanoate, no gene assigned.
- Melibiose [boundary] <=> Melibiose [cytosol]. t_Melibiose, no gene assigned.
- Amylose [boundary] <=> Amylose [cytosol]. t_Amylose, no gene assigned.
- Melitose [boundary] <=> Melitose [cytosol]. t_Raffinose_Melitose, no gene assigned.
- Isovaleric acid [boundary] <=> Isovaleric acid [cytosol]. t_Isovaleric_acid, no gene assigned.
- H2O2 [boundary] <=> H2O2 [cytosol]. t_H2O2, no gene assigned.
- NADH [cytosol] + 4 H+ [cytosol] + Ubiquinone-8 [cytosol] => NAD [cytosol] + Ubiquinol-8 [cytosol] + 3 H+ [extracellularC]. NADH dehydrogenase (ubiquinone-8 & 3 protons) (periplasm) (EC 1.6.5.3), no gene assigned.
- QH2 [cytosol] => Q [cytosol] + 2 H+ [extracellularC]. NADH:ubiquinone oxidoreductase (EC 1.6.5.3, 1.6.99.3), no gene assigned.
- NADH [cytosol] + 5 H+ [cytosol] + Ubiquinone-8 [cytosol] => NAD [cytosol] + Ubiquinol-8 [cytosol] + 4 H+ [extracellularC]. NADH dehydrogenase (ubiquinone-8 & 4 protons) (EC 1.6.5.3), no gene assigned.
- NADH [cytosol] + 5 H+ [cytosol] + methylmenaquinone 7 [cytosol] => NAD [cytosol] + methymenaquinol 7 [cytosol] + 4 H+ [extracellularC]. NADH dehydrogenase (methylmenaquinone-7 & 4 protons) (EC 1.6.5.3), no gene assigned.
- NADH [cytosol] + 4.5 H+ [cytosol] + Ubiquinone-8 [cytosol] => NAD [cytosol] + Ubiquinol-8 [cytosol] + 3.5 H+ [extracellularC]. NADH dehydrogenase (ubiquinone-8 & 3.5 protons) (EC 1.6.5.3), no gene assigned.
- Sulfite [boundary] <=> Sulfite [cytosol]. t_Sulfite, no gene assigned.